A/V-type ATP synthase in Mariniplasma anaerobium Mahy22

Genome GCF_016865445.1 (Mycoplasmota); 7 of 8 orthologous groups present.

- NtpA, Archaeal/vacuolar-type H+-ATPase catalytic subunit A/Vma1 (COG1155; EC 7.1.2.2): MPAN_RS06390 (WP_176238814.1, 583 aa)
  ATP + H2O + 4 H(+)(in) = ADP + phosphate + 5 H(+)(out)
- NtpB, Archaeal/vacuolar-type H+-ATPase subunit B/Vma2 (COG1156; EC 7.1.2.2): MPAN_RS06385 (WP_176238815.1, 482 aa)
  ATP + H2O + 4 H(+)(in) = ADP + phosphate + 5 H(+)(out)
- NtpI, Archaeal/vacuolar-type H+-ATPase subunit I/STV1 (COG1269; EC 7.1.2.2): MPAN_RS06410 (WP_176238810.1, 640 aa)
  ATP + H2O + 4 H(+)(in) = ADP + phosphate + 5 H(+)(out)
- NtpE, Archaeal/vacuolar-type H+-ATPase subunit E/Vma4 (COG1390; EC 7.1.2.2): MPAN_RS06395 (WP_176238813.1, 201 aa)
  ATP + H2O + 4 H(+)(in) = ADP + phosphate + 5 H(+)(out)
- NtpD, Archaeal/vacuolar-type H+-ATPase subunit D/Vma8 (COG1394; EC 7.1.2.2): MPAN_RS06380 (WP_176238816.1, 208 aa)
  ATP + H2O + 4 H(+)(in) = ADP + phosphate + 5 H(+)(out)
- NtpF, Archaeal/vacuolar-type H+-ATPase subunit F/Vma7 (COG1436; EC 7.1.2.2): MPAN_RS06400 (WP_176238812.1, 102 aa)
  ATP + H2O + 4 H(+)(in) = ADP + phosphate + 5 H(+)(out)
- NtpC, Archaeal/vacuolar-type H+-ATPase subunit C/Vma6 (COG1527; EC 7.1.2.2): MPAN_RS06415 (WP_176238809.1, 345 aa)
  ATP + H2O + 4 H(+)(in) = ADP + phosphate + 5 H(+)(out)
Not found in this genome: NtpH (COG2811)
